MapMan bin: Solute transport > channels > magnesium cation transporter (MMgT)
Species: Sorghum bicolor
Database: MapMan bin assignment (PLAZA 5.0)
Identifier: 24.3.13
Parent bin: Solute transport > channels

Genes assigned to this bin (1):
- LOC8068085 (membrane magnesium transporter)
